Organism: Aspergillus phoenicis ATCC 13157. Proteins placed by automatic annotation (unreviewed entries).

Sub-pathway: (4-hydroxyphenyl)pyruvate from prephenate (NADP(+) route)
Step 1 of 1: prephenate dehydrogenase (NADP(+)) (EC 1.3.1.13). Genes: M752DRAFT_275352 (A0A370PPJ6)
  prephenate + NADP(+) = 3-(4-hydroxyphenyl)pyruvate + CO2 + NADPH [RHEA:21640]

Pathway: L-tyrosine biosynthesis (amino-acid biosynthesis) in Aspergillus phoenicis ATCC 13157.
